# Fluorobenzoate degradation - Candidatus Nitrotoga arctica
KEGG pathway narc00364
Organism: Candidatus Nitrotoga arctica (Prokaryotes > Bacteria > Betaproteobacteria > Nitrotoga)
Genes are placed on KEGG's reference pathway by orthology. The organism may not use every step.
Class: Metabolism > Xenobiotics biodegradation and metabolism

## Reactions
  5-Fluoromuconolactone => 2-Maleylacetate. 5-Fluoromuconolactone + H2O <=> 2-Maleylacetate + Hydrofluoric acid (R08120, EC 3.1.1.45). Catalysed by carboxymethylenebutenolidase: NTG6680_0865.
  4-Fluoromuconolactone => 2-Maleylacetate. 4-Fluoromuconolactone + H2O <=> 2-Maleylacetate + Hydrofluoric acid (R08121, EC 3.1.1.45). Catalysed by carboxymethylenebutenolidase: NTG6680_0865.
